Fructose and mannose metabolism in Cuneatibacter caecimuris DSM 29486
Subsystem of AGORA2 Cuneatibacter caecimuris DSM 29486, a genome-scale metabolic model of Cuneatibacter caecimuris DSM 29486, version 2.01. It holds 10 reactions and 9 genes.

1. D-Fructose 1-Phosphate D-Glyceraldehyde-3-Phosphate-Lyase, EC 4.1.2.13
   D-Fructose 1-phosphate ⇌ Dihydroxyacetone phosphate + D-Glyceraldehyde  (cytosol)
   Genes: Cuneatibacter_caecimuris_DSM_29486__.RAST.CDS.2409

2. Rhamnulose-1-phosphate aldolase, EC 4.1.2.19
   L-Rhamnulose 1-phosphate ⇌ Dihydroxyacetone phosphate + (S)-lactaldehyde  (cytosol)
   Genes: Cuneatibacter_caecimuris_DSM_29486__.RAST.CDS.2490

3. L-fucose isomerase, EC 5.3.1.25
   L-fucose ⇌ L-fuculose  (cytosol)
   Genes: Cuneatibacter_caecimuris_DSM_29486__.RAST.CDS.311

4. Hexokinase (D-Mannose:ATP), EC 2.7.1.1, 2.7.1.7
   ATP + D-Mannose → ADP + H+ + D-Mannose 6-phosphate  (cytosol)

5. Mannose-6-Phosphate Isomerase, EC 5.3.1.8
   D-Mannose 6-phosphate ⇌ D-Fructose 6-phosphate  (cytosol)
   Genes: Cuneatibacter_caecimuris_DSM_29486__.RAST.CDS.398

6. Alpha-galactosidase (EC 3.2.1.22)
   H2O + mannotriose (beta-1,4) ⇌ D-Galactose + Melibiose  (cytosol)
   Genes: Cuneatibacter_caecimuris_DSM_29486__.RAST.CDS.1862 or Cuneatibacter_caecimuris_DSM_29486__.RAST.CDS.1578

7. L-rhamnose isomerase, EC 5.3.1.14
   L-Rhamnose ⇌ L-Rhamnulose  (cytosol)

8. rhamnulokinase, EC 2.7.1.5
   ATP + L-Rhamnulose → ADP + H+ + L-Rhamnulose 1-phosphate  (cytosol)
   Genes: Cuneatibacter_caecimuris_DSM_29486__.RAST.CDS.196

9. D-Sorbitol Dehydrogenase (D-Fructose Producing), EC 1.1.1.14, 1.1.1.15
   NAD+ + D-glucitol → D-Fructose + H+ + NADH  (cytosol)
   Genes: Cuneatibacter_caecimuris_DSM_29486__.RAST.CDS.553

10. Hexokinase (D-Fructose:ATP), EC 2.7.1.1, 2.7.1.4
   ATP + D-Fructose → ADP + D-Fructose 6-phosphate + H+  (cytosol)
   Genes: Cuneatibacter_caecimuris_DSM_29486__.RAST.CDS.399

Genes: Cuneatibacter_caecimuris_DSM_29486__.RAST.CDS.2409, Cuneatibacter_caecimuris_DSM_29486__.RAST.CDS.311, Cuneatibacter_caecimuris_DSM_29486__.RAST.CDS.399, Cuneatibacter_caecimuris_DSM_29486__.RAST.CDS.398, Cuneatibacter_caecimuris_DSM_29486__.RAST.CDS.1862, Cuneatibacter_caecimuris_DSM_29486__.RAST.CDS.1578, Cuneatibacter_caecimuris_DSM_29486__.RAST.CDS.196, Cuneatibacter_caecimuris_DSM_29486__.RAST.CDS.2490, Cuneatibacter_caecimuris_DSM_29486__.RAST.CDS.553